One subsystem of EMBL GEMs Streptomyces jeddahensis G25 2015, a genome-scale metabolic model of Streptomyces jeddahensis G25 2015: 115 reactions and 51 genes.
The model file names no subsystems; reactions are grouped by the subsystem or pathway that their identifiers have in BiGG, VMH, KEGG or MetaCyc, so a group may be only a fragment of its pathway.

- Acetoacetyl-ACP + H+ + NADPH <=> (3R)-3-Hydroxyacyl-[acyl-carrier protein] + NADP+ in the cytosol. 3-oxoacyl-[acyl-carrier-protein] reductase (n-C4:0) (EC 1.1.1.100), encoded by WP_067272780.1 or WP_067279142.1 or WP_067279702.1 or WP_067282566.1 or WP_067283619.1.
- (3R)-3-Hydroxyacyl-[acyl-carrier protein] => But-2-enoyl-[acyl-carrier protein] + H2O in the cytosol. 3-hydroxyacyl-[acyl-carrier-protein] dehydratase (n-C4:0) (EC 4.2.1.58), no gene assigned.
- But-2-enoyl-[acyl-carrier protein] + H+ + NADH => Butyryl-ACP (n-C4:0ACP) + NAD+ in the cytosol. Enoyl-[acyl-carrier-protein] reductase (NADH) (n-C4:0) (EC 2.3.1.-), encoded by WP_067270403.1.
- Butyryl-ACP (n-C4:0ACP) + H+ + Malonyl-[acyl-carrier protein] => 3-Oxohexanoyl-[acyl-carrier protein] + Acyl carrier protein + CO2 in the cytosol. 3-oxoacyl-[acyl-carrier-protein] synthase (n-C6:0) (EC 2.3.1.86), encoded by WP_067283473.1 or WP_067284386.1 or WP_067284764.1.
- 3-Oxohexanoyl-[acyl-carrier protein] + H+ + NADPH <=> (R)-3-Hydroxyhexanoyl-[acyl-carrier protein] + NADP+ in the cytosol. 3-oxoacyl-[acyl-carrier-protein] reductase (n-C6:0) (EC 2.3.1.86), encoded by WP_067272780.1 or WP_067279142.1 or WP_067279702.1 or WP_067282566.1 or WP_067283619.1.
- (R)-3-Hydroxyhexanoyl-[acyl-carrier protein] => H2O + Trans-Hex-2-enoyl-[acyl-carrier protein] in the cytosol. 3-hydroxyacyl-[acyl-carrier-protein] dehydratase (n-C6:0) (EC 4.2.1.59), no gene assigned.
- H+ + NADH + Trans-Hex-2-enoyl-[acyl-carrier protein] => Hexanoyl-ACP (n-C6:0ACP) + NAD+ in the cytosol. Enoyl-[acyl-carrier-protein] reductase (NADH) (n-C6:0) (EC 2.3.1.-), encoded by WP_067270403.1.
- H+ + Hexanoyl-ACP (n-C6:0ACP) + Malonyl-[acyl-carrier protein] => 3-Oxooctanoyl-[acyl-carrier protein] + Acyl carrier protein + CO2 in the cytosol. 3-oxoacyl-[acyl-carrier-protein] synthase (n-C8:0) (EC 2.3.1.86), encoded by WP_067283473.1 or WP_067284386.1 or WP_067284764.1.
- 3-Oxooctanoyl-[acyl-carrier protein] + H+ + NADPH <=> (R)-3-Hydroxyoctanoyl-[acyl-carrier protein] + NADP+ in the cytosol. 3-oxoacyl-[acyl-carrier-protein] reductase (n-C8:0) (EC 2.3.1.86), encoded by WP_067272780.1 or WP_067279142.1 or WP_067279702.1 or WP_067282566.1 or WP_067283619.1.
- (R)-3-Hydroxyoctanoyl-[acyl-carrier protein] => H2O + Trans-Oct-2-enoyl-[acyl-carrier protein] in the cytosol. 3-hydroxyacyl-[acyl-carrier-protein] dehydratase (n-C8:0) (EC 4.2.1.59), no gene assigned.
- H+ + NADH + Trans-Oct-2-enoyl-[acyl-carrier protein] => NAD+ + Octanoyl-ACP (n-C8:0ACP) in the cytosol. Enoyl-[acyl-carrier-protein] reductase (NADH) (n-C8:0) (EC 2.3.1.-), encoded by WP_067270403.1.
- H+ + Malonyl-[acyl-carrier protein] + Octanoyl-ACP (n-C8:0ACP) => 3-Oxodecanoyl-[acyl-carrier protein] + Acyl carrier protein + CO2 in the cytosol. 3-oxoacyl-[acyl-carrier-protein] synthase (n-C10:0) (EC 2.3.1.86), encoded by WP_067283473.1 or WP_067284386.1 or WP_067284764.1.
- 3-Oxodecanoyl-[acyl-carrier protein] + H+ + NADPH <=> (R)-3-Hydroxydecanoyl-[acyl-carrier protein] + NADP+ in the cytosol. 3-oxoacyl-[acyl-carrier-protein] reductase (n-C10:0) (EC 2.3.1.86), encoded by WP_067272780.1 or WP_067279142.1 or WP_067279702.1 or WP_067282566.1 or WP_067283619.1.
- (R)-3-Hydroxydecanoyl-[acyl-carrier protein] => H2O + Trans-Dec-2-enoyl-[acyl-carrier protein] in the cytosol. 3-hydroxyacyl-[acyl-carrier-protein] dehydratase (n-C10:0) (EC 4.2.1.59), no gene assigned.
- H+ + NADH + Trans-Dec-2-enoyl-[acyl-carrier protein] => Decanoyl-ACP (n-C10:0ACP) + NAD+ in the cytosol. Enoyl-[acyl-carrier-protein] reductase (NADH) (n-C10:0) (EC 2.3.1.-), encoded by WP_067270403.1.
- Decanoyl-ACP (n-C10:0ACP) + H+ + Malonyl-[acyl-carrier protein] => 3-Oxododecanoyl-[acyl-carrier protein] + Acyl carrier protein + CO2 in the cytosol. 3-oxoacyl-[acyl-carrier-protein] synthase (n-C12:0) (EC 2.3.1.86), encoded by WP_067283473.1 or WP_067284386.1 or WP_067284764.1.
- 3-Oxododecanoyl-[acyl-carrier protein] + H+ + NADPH <=> (R)-3-Hydroxydodecanoyl-[acyl-carrier protein] + NADP+ in the cytosol. 3-oxoacyl-[acyl-carrier-protein] reductase (n-C12:0) (EC 2.3.1.86), encoded by WP_067272780.1 or WP_067279142.1 or WP_067279702.1 or WP_067282566.1 or WP_067283619.1.
- (R)-3-Hydroxydodecanoyl-[acyl-carrier protein] => H2O + Trans-Dodec-2-enoyl-[acyl-carrier protein] in the cytosol. 3-hydroxyacyl-[acyl-carrier-protein] dehydratase (n-C12:0) (EC 4.2.1.59), no gene assigned.
- H+ + NADH + Trans-Dodec-2-enoyl-[acyl-carrier protein] => Dodecanoyl-ACP (n-C12:0ACP) + NAD+ in the cytosol. Enoyl-[acyl-carrier-protein] reductase (NADH) (n-C12:0) (EC 2.3.1.-), encoded by WP_067270403.1.
- Dodecanoyl-ACP (n-C12:0ACP) + H+ + Malonyl-[acyl-carrier protein] => 3-Oxotetradecanoyl-[acyl-carrier protein] + Acyl carrier protein + CO2 in the cytosol. 3-oxoacyl-[acyl-carrier-protein] synthase (n-C14:0) (EC 2.3.1.86), encoded by WP_067283473.1 or WP_067284386.1 or WP_067284764.1.
- 3-Oxotetradecanoyl-[acyl-carrier protein] + H+ + NADPH <=> (R)-3-Hydroxytetradecanoyl-[acyl-carrier protein] + NADP+ in the cytosol. 3-oxoacyl-[acyl-carrier-protein] reductase (n-C14:0) (EC 2.3.1.86), encoded by WP_067272780.1 or WP_067279142.1 or WP_067279702.1 or WP_067282566.1 or WP_067283619.1.
- (R)-3-Hydroxytetradecanoyl-[acyl-carrier protein] => H2O + Trans-Tetradec-2-enoyl-[acyl-carrier protein] in the cytosol. 3-hydroxyacyl-[acyl-carrier-protein] dehydratase (n-C14:0) (EC 4.2.1.59), no gene assigned.
- H+ + NADH + Trans-Tetradec-2-enoyl-[acyl-carrier protein] => Myristoyl-ACP (n-C14:0ACP) + NAD+ in the cytosol. Enoyl-[acyl-carrier-protein] reductase (NADH) (n-C14:0) (EC 2.3.1.-), encoded by WP_067270403.1.
- H+ + Malonyl-[acyl-carrier protein] + Myristoyl-ACP (n-C14:0ACP) => 3-Oxohexadecanoyl-[acyl-carrier protein] + Acyl carrier protein + CO2 in the cytosol. 3-oxoacyl-[acyl-carrier-protein] synthase (n-C16:0) (EC 2.3.1.86), encoded by WP_067283473.1 or WP_067284386.1 or WP_067284764.1.
- 3-Oxohexadecanoyl-[acyl-carrier protein] + H+ + NADPH <=> R-3-hydroxypalmitoyl-[acyl-carrier protein] + NADP+ in the cytosol. 3-oxoacyl-[acyl-carrier-protein] reductase (n-C16:0) (EC 2.3.1.86), encoded by WP_067272780.1 or WP_067279142.1 or WP_067279702.1 or WP_067282566.1 or WP_067283619.1.
- R-3-hydroxypalmitoyl-[acyl-carrier protein] => H2O + Trans-Hexadec-2-enoyl-[acyl-carrier protein] in the cytosol. 3-hydroxyacyl-[acyl-carrier-protein] dehydratase (n-C16:0) (EC 4.2.1.59), no gene assigned.
- H+ + NADH + Trans-Hexadec-2-enoyl-[acyl-carrier protein] => NAD+ + Palmitoyl-ACP (n-C16:0ACP) in the cytosol. Enoyl-[acyl-carrier-protein] reductase (NADH) (n-C16:0) (EC 1.3.1.9), encoded by WP_067270403.1.
- H+ + Malonyl-[acyl-carrier protein] + Palmitoyl-ACP (n-C16:0ACP) => 3-Oxooctadecanoyl-[acyl-carrier protein] + Acyl carrier protein + CO2 in the cytosol. 3-oxoacyl-[acyl-carrier-protein] synthase (n-C18:0) (EC 2.3.1.41), encoded by WP_067283473.1 or WP_067284386.1 or WP_067284764.1.
- 3-Oxooctadecanoyl-[acyl-carrier protein] + H+ + NADPH <=> (R)-3-Hydroxyoctadecanoyl-[acyl-carrier protein] + NADP+ in the cytosol. 3-oxoacyl-[acyl-carrier-protein] reductase (n-C18:0) (EC 1.1.1.100), encoded by WP_067272780.1 or WP_067279142.1 or WP_067279702.1 or WP_067282566.1 or WP_067283619.1.
- (R)-3-Hydroxyoctadecanoyl-[acyl-carrier protein] => H2O + Trans-octadec-2-enoyl-[acyl-carrier protein] in the cytosol. 3-hydroxyacyl-[acyl-carrier-protein] dehydratase (n-C18:0) (EC 4.2.1.61), no gene assigned.
- H+ + NADH + Trans-octadec-2-enoyl-[acyl-carrier protein] => NAD+ + Octadecanoyl-ACP (n-C18:0ACP) in the cytosol. Enoyl-[acyl-carrier-protein] reductase (NADH) (n-C18:0) (EC 1.3.1.9), encoded by WP_067270403.1.
- Acyl carrier protein + ATP + Tetradecenoate (n-C14:1) => AMP + Diphosphate + Cis-tetradec-7-enoyl-[acyl-carrier protein] (n-C14:1) in the cytosol. Acyl-[acyl-carrier-protein] synthetase  (n-C14:1) (EC 6.2.1.20), no gene assigned.
- H+ + Malonyl-[acyl-carrier protein] + Cis-tetradec-7-enoyl-[acyl-carrier protein] (n-C14:1) => 3-oxo-cis-palm-9-eoyl-[acyl-carrier protein] + Acyl carrier protein + CO2 in the cytosol. 3-oxoacyl-[acyl-carrier-protein] synthase (n-C16:1) (EC 2.3.1.41), encoded by WP_067283473.1 or WP_067284386.1 or WP_067284764.1.
- 3-oxo-cis-palm-9-eoyl-[acyl-carrier protein] + H+ + NADPH => (R)-3-hydroxy-cis-palm-9-eoyl-[acyl-carrier protein] + NADP+ in the cytosol. 3-oxoacyl-[acyl-carrier-protein] reductase (n-C16:1) (EC 1.1.1.100), encoded by WP_067272780.1 or WP_067279142.1 or WP_067279702.1 or WP_067282566.1 or WP_067283619.1.
- (R)-3-hydroxy-cis-palm-9-eoyl-[acyl-carrier protein] => H2O + Trans-3-cis-9-palmitoleoyl-[acyl-carrier protein] in the cytosol. 3-hydroxyacyl-[acyl-carrier-protein] dehydratase (n-C16:1) (EC 4.2.1.61), no gene assigned.
- H+ + NADH + Trans-3-cis-9-palmitoleoyl-[acyl-carrier protein] => Cis-hexadec-9-enoyl-[acyl-carrier protein] (n-C16:1) + NAD+ in the cytosol. Enoyl-[acyl-carrier-protein] reductase (NADH) (n-C16:1) (EC 1.3.1.9), encoded by WP_067270403.1.
- H+ + Cis-hexadec-9-enoyl-[acyl-carrier protein] (n-C16:1) + Malonyl-[acyl-carrier protein] => 3-oxo-cis-vacc-11-enoyl-[acyl-carrier protein] + Acyl carrier protein + CO2 in the cytosol. 3-oxoacyl-[acyl-carrier-protein] synthase (n-C18:1) (EC 2.3.1.179), encoded by WP_067283473.1 or WP_067284386.1 or WP_067284764.1.
- 3-oxo-cis-vacc-11-enoyl-[acyl-carrier protein] + H+ + NADPH => (R)-3-hydroxy-cis-vacc-11-enoyl-[acyl-carrier protein] + NADP+ in the cytosol. 3-oxoacyl-[acyl-carrier-protein] reductase (n-C18:1) (EC 1.1.1.100), encoded by WP_067272780.1 or WP_067279142.1 or WP_067279702.1 or WP_067282566.1 or WP_067283619.1.
- (R)-3-hydroxy-cis-vacc-11-enoyl-[acyl-carrier protein] => H2O + Trans-3-cis-11-vacceoyl-[acyl-carrier protein] in the cytosol. 3-hydroxyacyl-[acyl-carrier-protein] dehydratase (n-C18:1) (EC 4.2.1.61), no gene assigned.
- H+ + NADH + Trans-3-cis-11-vacceoyl-[acyl-carrier protein] => NAD+ + Cis-octadec-11-enoyl-[acyl-carrier protein] (n-C18:1) in the cytosol. Enoyl-[acyl-carrier-protein] reductase (NADH) (n-C18:1) (EC 1.3.1.9), encoded by WP_067270403.1.
- Acyl carrier protein + ATP + Decanoate (n-C10:0) => AMP + Decanoyl-ACP (n-C10:0ACP) + Diphosphate in the cytosol. Acyl-[acyl-carrier-protein] synthetase  (n-C10:0) (EC 6.2.1.20), no gene assigned.
- Acyl carrier protein + ATP + Octanoate (n-C8:0) => AMP + Octanoyl-ACP (n-C8:0ACP) + Diphosphate in the cytosol. Acyl-[acyl-carrier-protein] synthetase  (n-C8:0) (EC 6.2.1.), no gene assigned.
- Trans-Dec-2-enoyl-[acyl-carrier protein] <=> Cis-dec-3-enoyl-[acyl-carrier protein] (n-C10:1) in the cytosol. Trans-2-decenoyl-ACP isomerase, no gene assigned.
- Cis-dec-3-enoyl-[acyl-carrier protein] (n-C10:1) + H+ + Malonyl-[acyl-carrier protein] => 3-oxo-cis-dodec-5-enoyl-[acyl-carrier protein] + Acyl carrier protein + CO2 in the cytosol. 3-oxoacyl-[acyl-carrier-protein] synthase (n-C12:1) (EC 2.3.1.41), encoded by WP_067283473.1 or WP_067284386.1 or WP_067284764.1.
- 3-oxo-cis-dodec-5-enoyl-[acyl-carrier protein] + H+ + NADPH => (R)-3-hydroxy-cis-dodec-5-enoyl-[acyl-carrier protein] + NADP+ in the cytosol. 3-oxoacyl-[acyl-carrier-protein] reductase (n-C12:1) (EC 1.1.1.100), encoded by WP_067272780.1 or WP_067279142.1 or WP_067279702.1 or WP_067282566.1 or WP_067283619.1.
- (R)-3-hydroxy-cis-dodec-5-enoyl-[acyl-carrier protein] => H2O + Trans-3-cis-5-dodecenoyl-[acyl-carrier protein] in the cytosol. 3-hydroxyacyl-[acyl-carrier-protein] dehydratase (n-C12:1) (EC 4.2.1.61), no gene assigned.
- H+ + NADH + Trans-3-cis-5-dodecenoyl-[acyl-carrier protein] => Cis-dodec-5-enoyl-[acyl-carrier protein] (n-C12:1) + NAD+ in the cytosol. Enoyl-[acyl-carrier-protein] reductase (NADH) (n-C12:1) (EC 1.3.1.9), encoded by WP_067270403.1.
- Cis-dodec-5-enoyl-[acyl-carrier protein] (n-C12:1) + H+ + Malonyl-[acyl-carrier protein] => 3-oxo-cis-myristol-7-eoyl-[acyl-carrier protein] + Acyl carrier protein + CO2 in the cytosol. 3-oxoacyl-[acyl-carrier-protein] synthase (n-C14:1) (EC 2.3.1.41), encoded by WP_067283473.1 or WP_067284386.1 or WP_067284764.1.
- 3-oxo-cis-myristol-7-eoyl-[acyl-carrier protein] + H+ + NADPH => (R)-3-hydroxy-cis-myristol-7-eoyl-[acyl-carrier protein] + NADP+ in the cytosol. 3-oxoacyl-[acyl-carrier-protein] reductase (n-C14:1) (EC 1.1.1.100), encoded by WP_067272780.1 or WP_067279142.1 or WP_067279702.1 or WP_067282566.1 or WP_067283619.1.
- (R)-3-hydroxy-cis-myristol-7-eoyl-[acyl-carrier protein] => H2O + Trans-3-cis-7-myristoleoyl-[acyl-carrier protein] in the cytosol. 3-hydroxyacyl-[acyl-carrier-protein] dehydratase (n-C14:1) (EC 4.2.1.61), no gene assigned.
- H+ + NADH + Trans-3-cis-7-myristoleoyl-[acyl-carrier protein] => NAD+ + Cis-tetradec-7-enoyl-[acyl-carrier protein] (n-C14:1) in the cytosol. Enoyl-[acyl-carrier-protein] reductase (NADH) (n-C14:1) (EC 1.3.1.9), encoded by WP_067270403.1.
- 2 D-Alanine + ATP <=> ADP + D-Alanyl-D-alanine + H+ + Phosphate in the cytosol. D-alanine-D-alanine ligase (reversible) (EC 6.3.2.4), encoded by WP_067270822.1 or WP_067274592.1.
- D-Alanyl-D-alanine + ATP + UDP-N-acetylmuramoyl-L-alanyl-D-gamma-glutamyl-meso-2,6-diaminopimelate => ADP + H+ + Phosphate + UDP-N-acetylmuramoyl-L-alanyl-D-glutamyl-meso-2,6-diaminopimeloyl-D-alanyl-D-alanine in the cytosol. UDP-N-acetylmuramoyl-L-alanyl-D-glutamyl-meso-2,6-diaminopimeloyl-D-alanyl-D-alanine synthetase (EC 6.3.2.10), encoded by WP_067270825.1 or WP_067272548.1.
- Undecaprenyl phosphate + UDP-N-acetylmuramoyl-L-alanyl-D-glutamyl-meso-2,6-diaminopimeloyl-D-alanyl-D-alanine => Undecaprenyl-diphospho-N-acetylmuramoyl-L-alanyl-D-glutamyl-meso-2,6-diaminopimeloyl-D-alanyl-D-alanine + UMP in the cytosol. Phospho-N-acetylmuramoyl-pentapeptide-transferase (meso-2,6-diaminopimelate) (EC 2.7.8.13), encoded by WP_067272546.1.
- UDP-N-acetyl-D-glucosamine + Undecaprenyl-diphospho-N-acetylmuramoyl-L-alanyl-D-glutamyl-meso-2,6-diaminopimeloyl-D-alanyl-D-alanine => H+ + Undecaprenyl-diphospho-N-acetylmuramoyl-(N-acetylglucosamine)-L-ala-D-glu-meso-2,6-diaminopimeloyl-D-ala-D-ala + UDP in the cytosol. UDP-N-acetylglucosamine-N-acetylmuramyl-(pentapeptide)pyrophosphoryl-undecaprenol N-acetylglucosamine transferase (EC 2.4.1.227), encoded by WP_067272540.1.
- Undecaprenyl-diphospho-N-acetylmuramoyl-(N-acetylglucosamine)-L-ala-D-glu-meso-2,6-diaminopimeloyl-D-ala-D-ala [cytosol] <=> Undecaprenyl-diphospho-N-acetylmuramoyl-(N-acetylglucosamine)-L-ala-D-glu-meso-2,6-diaminopimeloyl-D-ala-D-ala [extracellular space]. PBP substrate translocator, encoded by WP_078066911.1.
- Two linked disacharide pentapeptide murein units (uncrosslinked, middle of chain) + Undecaprenyl-diphospho-N-acetylmuramoyl-(N-acetylglucosamine)-L-ala-D-glu-meso-2,6-diaminopimeloyl-D-ala-D-ala => H+ + Three linked disacharide pentapeptide murein units (uncrosslinked, middle of chain) + Undecaprenyl diphosphate in the extracellular space. Murein polymerizing transglycosylase 2 (three linked units), encoded by WP_067281726.1.
- Three linked disacharide pentapeptide murein units (uncrosslinked, middle of chain) => 2 D-Alanine + Three disacharide linked murein units (pentapeptide crosslinked tetrapeptide (A2pm->D-ala) tetrapeptide corsslinked tetrapeptide (A2pm->D-ala)) (middle of chain) in the extracellular space. Murein crosslinking transpeptidase 1A:(A2pm->D-ala) (periplasm), encoded by WP_067281726.1.
- H2O + Three disacharide linked murein units (pentapeptide crosslinked tetrapeptide (A2pm->D-ala) tetrapeptide corsslinked tetrapeptide (A2pm->D-ala)) (middle of chain) => D-Alanine + Three disacharide linked murein units (tetrapeptide crosslinked tetrapeptide (A2pm->D-ala) & tetrapeptide corsslinked tetrapeptide (A2pm->D-ala)) (middle of chain) in the extracellular space. Murein D,D-carboxypeptidase (murein5px4px4p) (periplasm) (EC 3.4.16.4), encoded by WP_078066994.1.
- 2 Undecaprenyl-diphospho-N-acetylmuramoyl-(N-acetylglucosamine)-L-ala-D-glu-meso-2,6-diaminopimeloyl-D-ala-D-ala => 2 H+ + Two linked disacharide pentapeptide murein units (uncrosslinked, middle of chain) + 2 Undecaprenyl diphosphate in the extracellular space. Murein polymerizing transglycosylase, encoded by WP_067281726.1.
- Two linked disacharide pentapeptide murein units (uncrosslinked, middle of chain) => D-Alanine + Two disacharide linked murein units, pentapeptide crosslinked tetrapeptide (A2pm->D-ala) (middle of chain) in the extracellular space. Murein crosslinking transpeptidase 1A:(A2pm->D-ala) (periplasm), encoded by WP_067281726.1.
- H2O + Two disacharide linked murein units, pentapeptide crosslinked tetrapeptide (A2pm->D-ala) (middle of chain) => D-Alanine + Two disacharide linked murein units, tetrapeptide corsslinked tetrapeptide (A2pm->D-ala) (middle of chain) in the extracellular space. Murein D,D-carboxypeptidase (murein5px4p) (periplasm) (EC 3.4.16.4), encoded by WP_078066994.1.
- Two linked disacharide pentapeptide murein units (uncrosslinked, middle of chain) => D-Alanyl-D-alanine + Two disacharide linked murein units, pentapeptide corsslinked tripeptide (A2pm->A2pm) (middle of chain) in the extracellular space. Murein crosslinking transpeptidase 1B:(A2pm->A2pm) (periplasm), encoded by WP_067281726.1.
- H2O + Two linked disacharide pentapeptide murein units (uncrosslinked, middle of chain) => D-Alanine + Two linked disacharide pentapeptide and tetrapeptide murein units (uncrosslinked, middle of chain) in the extracellular space. Murein D,D-carboxypeptidase (murein5p5p) (periplasm) (EC 3.4.16.4), encoded by WP_078066994.1.
- H2O + Two linked disacharide pentapeptide and tetrapeptide murein units (uncrosslinked, middle of chain) => D-Alanine + Two linked disacharide tetrapeptide murein units (uncrosslinked, middle of chain) in the extracellular space. Murein D,D-carboxypeptidase (murein5p4p) (periplasm) (EC 3.4.16.4), encoded by WP_078066994.1.
- ATP [cytosol] + CoA [cytosol] + Decanoate (n-C10:0) [periplasm] + H+ [periplasm] => AMP [cytosol] + Decanoyl-CoA (n-C10:0CoA) [cytosol] + H+ [cytosol] + Diphosphate [cytosol]. Fatty-acid-CoA ligase (decanoate transport via vectoral Co-A coupling), encoded by WP_067274002.1 or WP_067279451.1 or WP_067280987.1 or WP_067285268.1.
- Decanoyl-CoA (n-C10:0CoA) + H2O => CoA + Decanoate (n-C10:0) + H+ in the cytosol. Fatty-acid-CoA thioesterase (decanoate) (EC 3.1.2.2), encoded by WP_067280871.1.
- ATP [cytosol] + CoA [cytosol] + Dodecanoate (n-C12:0) [periplasm] + H+ [periplasm] => AMP [cytosol] + Dodecanoyl-CoA (n-C12:0CoA) [cytosol] + H+ [cytosol] + Diphosphate [cytosol]. Fatty-acid-CoA ligase (dodecanoate transport via vectoral Co-A coupling), encoded by WP_067274002.1 or WP_067279451.1 or WP_067280987.1 or WP_067285268.1.
- Dodecanoyl-CoA (n-C12:0CoA) + H2O => CoA + Dodecanoate (n-C12:0) + H+ in the cytosol. Fatty-acid-CoA thioesterase (dodecanoate) (EC 3.1.2.2), encoded by WP_067280871.1.
- ATP [cytosol] + CoA [cytosol] + H+ [periplasm] + Tetradecanoate (n-C14:0) [periplasm] => AMP [cytosol] + H+ [cytosol] + Diphosphate [cytosol] + Tetradecanoyl-CoA (n-C14:0CoA) [cytosol]. Fatty-acid-CoA ligase (tetradecanoate transport via vectoral Co-A coupling), encoded by WP_067274002.1 or WP_067279451.1 or WP_067280987.1 or WP_067285268.1.
- H2O + Tetradecanoyl-CoA (n-C14:0CoA) => CoA + H+ + Tetradecanoate (n-C14:0) in the cytosol. Fatty-acid-CoA thioesterase (tetradecanoate) (EC 3.1.2.2), encoded by WP_067280871.1.
- ATP [cytosol] + CoA [cytosol] + H+ [periplasm] + Tetradecenoate (n-C14:1) [periplasm] => AMP [cytosol] + H+ [cytosol] + Diphosphate [cytosol] + Tetradecenoyl-CoA (n-C14:1CoA) [cytosol]. Fatty-acid-CoA ligase (tetradecenoate transport via vectoral Co-A coupling), encoded by WP_067274002.1 or WP_067279451.1 or WP_067280987.1 or WP_067285268.1.
- H2O + Tetradecenoyl-CoA (n-C14:1CoA) => CoA + H+ + Tetradecenoate (n-C14:1) in the cytosol. Fatty-acid-CoA thioesterase (tetradecenoate), encoded by WP_067280871.1.
- ATP [cytosol] + CoA [cytosol] + H+ [periplasm] + Hexadecanoate (n-C16:0) [periplasm] => AMP [cytosol] + H+ [cytosol] + Palmitoyl-CoA (n-C16:0CoA) [cytosol] + Diphosphate [cytosol]. Fatty-acid-CoA ligase (hexadecanoate transport via vectoral Co-A coupling), encoded by WP_067274002.1 or WP_067279451.1 or WP_067280987.1 or WP_067285268.1.
- H2O + Palmitoyl-CoA (n-C16:0CoA) => CoA + H+ + Hexadecanoate (n-C16:0) in the cytosol. Fatty-acid-CoA thioesterase (hexadecanoate) (EC 3.1.2.22), encoded by WP_067280871.1.
- ATP [cytosol] + CoA [cytosol] + H+ [periplasm] + Hexadecenoate (n-C16:1) [periplasm] => AMP [cytosol] + H+ [cytosol] + Hexadecenoyl-CoA (n-C16:1CoA) [cytosol] + Diphosphate [cytosol]. Fatty-acid-CoA ligase (hexadecenoate transport via vectoral Co-A coupling), encoded by WP_067274002.1 or WP_067279451.1 or WP_067280987.1 or WP_067285268.1.
- H2O + Hexadecenoyl-CoA (n-C16:1CoA) => CoA + H+ + Hexadecenoate (n-C16:1) in the cytosol. Fatty-acid-CoA thioesterase (hexadecenoate), encoded by WP_067280871.1.
- ATP [cytosol] + CoA [cytosol] + H+ [periplasm] + Octadecanoate (n-C18:0) [periplasm] => AMP [cytosol] + H+ [cytosol] + Diphosphate [cytosol] + Stearoyl-CoA (n-C18:0CoA) [cytosol]. Fatty-acid-CoA ligase (octadecanoate transport via vectoral Co-A coupling), encoded by WP_067274002.1 or WP_067279451.1 or WP_067280987.1 or WP_067285268.1.
- H2O + Stearoyl-CoA (n-C18:0CoA) => CoA + H+ + Octadecanoate (n-C18:0) in the cytosol. Fatty-acid-CoA thioesterase (octadecanoate) (EC 3.1.2.2), encoded by WP_067280871.1.
- ATP [cytosol] + CoA [cytosol] + H+ [periplasm] + Octadecenoate (n-C18:1) [periplasm] => AMP [cytosol] + H+ [cytosol] + Octadecenoyl-CoA (n-C18:1CoA) [cytosol] + Diphosphate [cytosol]. Fatty-acid-CoA ligase (octadecenoate transport via vectoral Co-A coupling), encoded by WP_067274002.1 or WP_067279451.1 or WP_067280987.1 or WP_067285268.1.
- H2O + Octadecenoyl-CoA (n-C18:1CoA) => CoA + H+ + Octadecenoate (n-C18:1) in the cytosol. Fatty-acid-CoA thioesterase (octadecenoate), encoded by WP_067280871.1.
- ATP [cytosol] + CoA [cytosol] + H+ [periplasm] + Hexanoate (n-C6:0) [periplasm] => AMP [cytosol] + H+ [cytosol] + Hexanoyl-CoA (n-C6:0CoA) [cytosol] + Diphosphate [cytosol]. Fatty-acid-CoA ligase (hexanoate transport via vectoral Co-A coupling), encoded by WP_067274002.1 or WP_067279451.1 or WP_067280987.1 or WP_067285268.1.
- H2O + Hexanoyl-CoA (n-C6:0CoA) => CoA + H+ + Hexanoate (n-C6:0) in the cytosol. Fatty-acid-CoA thioesterase (hexanoate), encoded by WP_067280871.1.
- ATP [cytosol] + CoA [cytosol] + H+ [periplasm] + Octanoate (n-C8:0) [periplasm] => AMP [cytosol] + H+ [cytosol] + Octanoyl-CoA (n-C8:0CoA) [cytosol] + Diphosphate [cytosol]. Fatty-acid-CoA ligase (octanoate transport via vectoral Co-A coupling), encoded by WP_067274002.1 or WP_067279451.1 or WP_067280987.1 or WP_067285268.1.
- H2O + Octanoyl-CoA (n-C8:0CoA) => CoA + H+ + Octanoate (n-C8:0) in the cytosol. Fatty-acid-CoA thioesterase (octanoate), encoded by WP_067280871.1.
- Acetyl-CoA + D-Glucosamine 1-phosphate => N-Acetyl-D-glucosamine 1-phosphate + CoA + H+ in the cytosol. Glucosamine-1-phosphate N-acetyltransferase (EC 2.3.1.157), encoded by WP_067280014.1 or WP_078067121.1.
- N-Acetyl-D-glucosamine 1-phosphate + H+ + UTP => Diphosphate + UDP-N-acetyl-D-glucosamine in the cytosol. UDP-N-acetylglucosamine diphosphorylase (EC 2.7.7.23), encoded by WP_067280014.1 or WP_078067121.1.
- Phosphoenolpyruvate + UDP-N-acetyl-D-glucosamine => Phosphate + UDP-N-acetyl-3-O-(1-carboxyvinyl)-D-glucosamine in the cytosol. UDP-N-acetylglucosamine 1-carboxyvinyltransferase (EC 2.5.1.7), encoded by WP_067273698.1 or WP_067279378.1.
- H+ + NADPH + UDP-N-acetyl-3-O-(1-carboxyvinyl)-D-glucosamine => NADP+ + UDP-N-acetylmuramate in the cytosol. UDP-N-acetylenolpyruvoylglucosamine reductase (EC 1.3.1.98), encoded by WP_078067473.1.
- L-Alanine + ATP + UDP-N-acetylmuramate => ADP + H+ + Phosphate + UDP-N-acetylmuramoyl-L-alanine in the cytosol. UDP-N-acetylmuramoyl-L-alanine synthetase (EC 6.3.2.8), encoded by WP_067283343.1.
- ATP + D-Glutamate + UDP-N-acetylmuramoyl-L-alanine => ADP + H+ + Phosphate + UDP-N-acetylmuramoyl-L-alanyl-D-glutamate in the cytosol. UDP-N-acetylmuramoyl-L-alanyl-D-glutamate synthetase (EC 6.3.2.9), encoded by WP_067272543.1.
- Meso-2,6-Diaminoheptanedioate + ATP + UDP-N-acetylmuramoyl-L-alanyl-D-glutamate => ADP + H+ + Phosphate + UDP-N-acetylmuramoyl-L-alanyl-D-gamma-glutamyl-meso-2,6-diaminopimelate in the cytosol. UDP-N-acetylmuramoyl-L-alanyl-D-glutamyl-meso-2,6-diaminopimelate synthetase (EC 6.3.2.13), encoded by WP_067283469.1 or WP_078066887.1.
- CTP + D-Glucose 1-phosphate + H+ <=> Diphosphate + CDP-glucose in the cytosol. Alpha-D-glucose cytidylyltransferase (EC 2.7.7.33), no gene assigned.
- CDP-glucose => H2O + CDP-4-dehydro-6-deoxy-D-glucose in the cytosol. CDP glucose 4 6 dehydratase (EC 4.2.1.45), no gene assigned.
- H+ + NADH + CDP-4-dehydro-6-deoxy-D-glucose => H2O + NAD+ + CDP-4-dehydro-3-6-dideoxy-D-glucose in the cytosol. CDP 4 dehydro 6 deoxyglucose reductase, no gene assigned.
- H+ + NADH + CDP-4-dehydro-3-6-dideoxy-D-glucose => NAD+ + CDP-abequose in the cytosol. CDP abequose synthase, no gene assigned.
- CDP-abequose + Undecaprenyl diphosphate galactose-rhamnose-mannose => CDP + H+ + Undecaprenyl diphosphate galactose-rhamnose-mannose-abequose in the cytosol. Abequosyl transferase, no gene assigned.
- Acetyl-CoA + Undecaprenyl diphosphate galactose-rhamnose-mannose-abequose => CoA + Undecaprenyl diphosphate galactose-rhamnose-mannose-abequose-acetyl in the cytosol. O-antigen Acetyl-Transferase, no gene assigned.
- DTTP + D-Glucose 1-phosphate + H+ => DTDPglucose + Diphosphate in the cytosol. Glucose-1-phosphate thymidylyltransferase (EC 2.7.7.24), encoded by WP_067283702.1.
- DTDPglucose => DTDP-4-dehydro-6-deoxy-D-glucose + H2O in the cytosol. DTDPglucose 4,6-dehydratase (EC 4.2.1.46), encoded by WP_067270555.1 or WP_067283653.1.
- DTDP-4-dehydro-6-deoxy-D-glucose => DTDP-4-dehydro-6-deoxy-L-mannose in the cytosol. DTDP-4-dehydrorhamnose 3,5-epimerase (EC 5.1.3.13), encoded by WP_067284577.1.
- DTDP-4-dehydro-6-deoxy-L-mannose + H+ + NADPH => DTDP-L-rhamnose + NADP+ in the cytosol. DTDP-4-dehydrorhamnose reductase (EC 1.1.1.133), no gene assigned.
- DTDP-L-rhamnose + Undecaprenyl diphosphate galactose => DTDP + H+ + Undecaprenyl diphosphate galactose-rhamnose in the cytosol. Rhamnosyl transferase, no gene assigned.
- GDP-D-mannose + Undecaprenyl diphosphate galactose-rhamnose => GDP + H+ + Undecaprenyl diphosphate galactose-rhamnose-mannose in the cytosol. Mannosyl transferase, no gene assigned.
- D-Glucose 1-phosphate + H+ + UTP => Diphosphate + UDPglucose in the cytosol. UTP-glucose-1-phosphate uridylyltransferase (irreversible) (EC 2.7.7.9), encoded by WP_067275976.1 or WP_067278897.1.
- H2O + 2 NAD+ + UDPglucose => 3 H+ + 2 NADH + UDP-D-glucuronate in the cytosol. UDPglucose 6-dehydrogenase (EC 1.1.1.22), encoded by WP_067279004.1 or WP_067283896.1.
- D-Fructose 6-phosphate + L-Glutamine => D-Glucosamine 6-phosphate + L-Glutamate in the cytosol. Glutamine-fructose-6-phosphate transaminase (EC 2.6.1.16), encoded by WP_067271031.1 or WP_067277735.1 or WP_067280912.1.
- D-Glucosamine 1-phosphate <=> D-Glucosamine 6-phosphate in the cytosol. Phosphoglucosamine mutase (EC 5.4.2.10), no gene assigned.
- D-Glutamate <=> L-Glutamate in the cytosol. Glutamate racemase (EC 5.1.1.3), encoded by WP_067284886.1.
- H2O + Two linked disacharide pentapeptide and tripeptide murein units (uncrosslinked, middle of chain) => D-Alanine + Two linked disacharide tetrapeptide and tripeptide murein units (uncrosslinked, middle of chain) in the extracellular space. Murein D,D-carboxypeptidase (murein5p3p) (periplasm) (EC 3.4.16.4), encoded by WP_078066994.1.
- H2O + 1D-myo-Inositol 1-phosphate => Myo-Inositol + Phosphate in the cytosol. Myo-inositol 1-phosphatase (EC 3.1.3.25), encoded by WP_067271669.1 or WP_067275316.1 or WP_067284054.1.
- H2O + Undecaprenyl diphosphate => H+ + Phosphate + Undecaprenyl phosphate in the cytosol. Undecaprenyl-diphosphatase, encoded by WP_067272846.1 or WP_067281195.1 or WP_078067236.1.
- 2 H+ + Undecaprenyl phosphate + UDPgalactose => UMP + Undecaprenyl diphosphate galactose in the cytosol. Undecaprenol-phosphate galactosephosphotransferase, no gene assigned.
- GDP-D-mannose + H2O => GMP + 2 H+ + D-Mannose 1-phosphate in the cytosol. GDP-mannose phyrophosphatase (EC 3.6.1.21), no gene assigned.
- GDP + H+ + D-Mannose 1-phosphate => GDP-D-mannose + Phosphate in the cytosol. Mannose-1-phosphate guanylyltransferase (GDP) (EC 2.7.7.22), encoded by WP_067284121.1.

Genes: WP_067272780.1, WP_067279142.1, WP_067279702.1, WP_067282566.1, WP_067283619.1, WP_067283473.1, WP_067284386.1, WP_067284764.1, WP_067270822.1, WP_067274592.1, WP_067270403.1, WP_067280871.1, WP_067274002.1, WP_067279451.1, WP_067280987.1, WP_067285268.1, WP_067280014.1, WP_078067121.1, WP_067283702.1, WP_067275976.1, WP_067278897.1, WP_067271031.1, WP_067277735.1, WP_067280912.1, WP_067284886.1, WP_067284121.1, WP_067281726.1, WP_078066994.1, WP_067271669.1, WP_067275316.1, WP_067284054.1, WP_067272546.1, WP_067284577.1, WP_067270555.1, WP_067283653.1, WP_067283469.1, WP_078066887.1, WP_078066911.1, WP_067273698.1, WP_067279378.1, WP_067272540.1, WP_067272543.1, WP_067283343.1, WP_078067473.1, WP_067272846.1, WP_067281195.1, WP_078067236.1, WP_067279004.1, WP_067283896.1, WP_067270825.1, WP_067272548.1

Subsystem: Cell Envelope Biosynthesis